Cadherin signaling - Bubalus bubalis (water buffalo)
KEGG pathway bbub04519
Organism: Bubalus bubalis (water buffalo) (Eukaryotes > Animals > Mammals > Artiodactyla)
Derived from the reference map by orthology, which does not show that the pathway is active here.

Interactions and regulation (reference wiring, genes placed by orthology):
The complex of WASF1 + ABI2 + BRK1 + NCKAP1L/NCKAP1 + CYFIP2/CYFIP1 activates ARPC5 group (ARPC5, ARPC5L, ARPC4, ARPC3, ARPC1B, ARPC1A, ACTR3B, ACTR3, ACTR2, ARPC2, 123465581 [ARPC3], 102390064 [ARPC1A_B], 112583827 [ACTR3]).
ARPC5 group activates ACTG1/ACTB.
WNT16 group (WNT16, WNT4, WNT1, WNT2, WNT2B, WNT3A, WNT3, WNT5A, WNT5B, WNT6, WNT7A, WNT7B, WNT8A, WNT8B, WNT10B, WNT10A, WNT11, WNT9A, WNT9B) activates the complex of LRP6/LRP5 + FZD10 group (FZD10, FZD9, FZD2, FZD5, FZD8, FZD3, FZD7, FZD1, FZD4, FZD6).
The complex of LRP6/LRP5 + FZD10 group activates DVL1/DVL3/DVL2.
DVL1/DVL3/DVL2 inhibits the complex of GSK3B + AXIN1/AXIN2 + APC/APC2.
CDH2 group (CDH2, CDH3, CDH4, CDH5, CDH7, CDH8, CDH11, CDH12, CDH13, CDH15, CDH16, CDH17, CDH18, CDH20, CDH19, CDH26, CDH23, CDH22, CDH1, 102399288 [CDH10]) dissociates from CTNND1/CTNND2 and CTNNB1.
CTNND1/CTNND2 activates VAV2/VAV3/VAV1.
CTNND1/CTNND2 inhibits RHOA.
VAV2/VAV3/VAV1 activates CDC42 and RAC1/RAC2.
RHOA activates ROCK1/ROCK2.
ROCK1/ROCK2 indirectly activates CHUK/IKBKB/IKBKG.
CHUK/IKBKB/IKBKG phosphorylates NFKBIA.
NFKBIA dissociates from the complex of NFKB1 + RELA.
CTNNB1 indirectly activates CTNNB1.
CTNNB1 dissociates from CTNNA2/CTNNA3/CTNNA1.
CTNNB1 activates the complex of LEF1 group (LEF1, TCF7, TCF7L2, TCF7L1) + EP300/CREBBP.
CTNNA2/CTNNA3/CTNNA1 inhibits CHUK/IKBKB/IKBKG.
GSK3B inhibits CTNNB1 by phosphorylation.
The complex of PCDHAC1 group (PCDHAC1, 102413394 [PCDHA], 112586891 [PCDHA], 123466155 [PCDHA], 123466157 [PCDHA], 123466158 [PCDHA], 123466162 [PCDHA], 123466197 [PCDHA]) + 102391228 [PCDHB]/102404858 [PCDHB] + 102390875 [PCDHGC]/112587043 [PCDHGB] inhibits PTK2B and PTK2.
PTK2B inhibits RAC1/RAC2.
PTK2B inhibits GSK3B by phosphorylation.
RAC1/RAC2 activates WASF1.
102390875 [PCDHGC] indirectly activates AXIN1/AXIN2.
AXIN1/AXIN2 activates the complex of GSK3B + APC/APC2 + CSNK1A1/123331721 [CSNK1A].
102390875 [PCDHGC]/112587043 [PCDHGB] inhibits CTNNB1.
PPP1R1B inhibits PPP1CC/PPP1CA/PPP1CB.
CDH2 group binds CTNNB1, JUP and CTNND1/CTNND2.
CDH2 group activates EGFR/ERBB2, FGFR1, MET, FLT4/KDR, IGF1R and PDGFRA/PDGFRB.
CTNND1/CTNND2 activates ARHGAP35.
ARHGAP35 inhibits RHOA.
JUP binds CTNNA2/CTNNA3/CTNNA1.
CTNNA2/CTNNA3/CTNNA1 binds WTIP/AJUBA/LIMD1, ACTG1/ACTB and FMN1 group (FMN1, AFDN, LIMA1, TJP1, VCL, ACTN1, ACTN4).
CTNNA2/CTNNA3/CTNNA1 activates the complex of WWC1 + NF2.
WTIP/AJUBA/LIMD1 indirectly activates the complex of TEAD3 group (TEAD3, TEAD1, TEAD2, TEAD4) + YAP1/WWTR1.
WTIP/AJUBA/LIMD1 inhibits the complex of LATS2/LATS1 + MOB1A/MOB1B.
The complex of LATS2/LATS1 + MOB1A/MOB1B inhibits the complex of TEAD3 group + YAP1/WWTR1 by phosphorylation.
FMN1 group binds ACTG1/ACTB.
CTNNB1 binds CTNNA2/CTNNA3/CTNNA1.
WWC1 activates the complex of LATS2/LATS1 + MOB1A/MOB1B.
NF2 activates the complex of SAV1 + STK3.
The complex of SAV1 + STK3 activates LATS2/LATS1 by phosphorylation.
PCDH11X group (PCDH11X, PCDH20, PCDH7, PCDH1, PCDH9) inhibits PPP1CC/PPP1CA/PPP1CB and CTNNB1.
PCDH17 group (PCDH17, PCDH18, PCDH8, PCDH12, PCDH10, PCDH19) indirectly activates the complex of GSK3B + APC/APC2 + CSNK1A1/123331721 [CSNK1A].
PCDH17 group activates TAOK1/TAOK3/TAOK2.
PCDH17 group binds CDH2/CDH11.
TAOK1/TAOK3/TAOK2 activates MAP2K3 by phosphorylation.
MAP2K3 activates MAPK14/MAPK13/MAPK12 by phosphorylation.
MAPK14/MAPK13/MAPK12 activates the complex of CDH2 + PCDH17 group + TAOK1/TAOK3/TAOK2.
EGFR/ERBB2 indirectly activates RRAS2 group (RRAS2, MRAS, KRAS, NRAS, RRAS, 112587129 [HRAS], 102399225 [RRAS]).
RRAS2 group activates RAF1.
RAF1 activates MAP2K1/MAP2K2 by phosphorylation.
MAP2K1/MAP2K2 activates MAPK1/MAPK3 by phosphorylation.
PCDH17 group binds CDH2 and the complex of WASF1 + ABI2 + BRK1 + NCKAP1L/NCKAP1 + CYFIP2/CYFIP1.
The complex of WASF1 + ABI2 + BRK1 + NCKAP1L/NCKAP1 + CYFIP2/CYFIP1 activates ARPC5 group.
ACTG1/ACTB indirectly activates CDH2 and GABRR3 group (GABRR3, GABRR1, GABRR2, GABRA2, GABRA4, GABRA3, GABRA6, GABRA5, GABRA1, GABRB3, GABRB1, GABRB2, GABRD, GABRE, GABRG1, GABRG3, GABRG2, GABRP, GABRQ).
PCDH17 group binds GABRR3 group.
DSG1 binds ERBIN.
ERBIN inhibits SHOC2.
SHOC2 activates RRAS2 group.
DSG3 binds PKP1.
PKP1 inhibits the complex of YWHAB group (YWHAB, YWHAQ, YWHAZ, YWHAE, YWHAH, YWHAG, 102396050 [YWHAB_Q_Z]) + YAP1/WWTR1.
PKP2 indirectly activates YAP1/WWTR1.
PCDH15 binds CDH23.
CDH23 binds USH1C/USH1G.
USH1C/USH1G binds MYO1G group (MYO1G, MYO1A, MYO1F, MYO1E, MYO1D, MYO1H, MYO1B, MYO1C, MYO7A).
CDH23 binds PCDH15.
PCDH15 binds the complex of LHFPL5 group (LHFPL5, LHFPL4, LHFPL6, LHFPL2, LHFPL1) + TMIE + TMC5 group (TMC5, TMC7, TMC2, TMC8, TMC6, TMC3, TMC1, TMC4).
WNT16 group activates the complex of LRP6/LRP5 + FZD10 group.
The complex of LRP6/LRP5 + FZD10 group indirectly activates CTNNB1.
CTNNB1 activates the complex of LEF1 group + EP300/CREBBP.
The complex of DSG4 group (DSG4, DSG1, DSG2, DSG3) + DSC1/102406999 [DSC2]/102414570 [DSC3] binds the complex of PKP3/PKP1/PKP2 + DSP + JUP.
The complex of DSG4 group + DSC1/102406999 [DSC2]/102414570 [DSC3] indirectly activates GJA1 and SCN3B group (SCN3B, SCN1B, SCN2B, SCN4B, SCN5A).
The complex of PKP3/PKP1/PKP2 + DSP + JUP binds KRT32 group (KRT32, KRT35, KRT24, KRT36, KRT26, KRT27, KRT15, KRT10, KRT19, KRT12, KRT9, KRT20, KRT23, KRT38, KRT18, KRT28, KRT40, KRT39, KRT33A, KRT71, KRT84, KRT74, KRT72, KRT2, KRT1, KRT77, KRT80, KRT4, KRT3, KRT79, KRT78, KRT8, KRT5, KRT82, KRT6A, DES, VIM, 102389131 [KRT1], 102389471 [KRT1], 102390593 [KRT1], 102390995 [KRT1], 102392547 [KRT1], 102392881 [KRT1], 102397396 [KRT1], 102397719 [KRT1], 102398035 [KRT1], 102398359 [KRT1], 102408718 [KRT1], 102389994 [KRT2], 102390140 [KRT2], 102390320 [KRT2], 102390653 [KRT2], 102390981 [KRT2], 102391325 [KRT2], 102391485 [KRT2], 102404880 [KRT2], 102408195 [KRT2], 102408540 [KRT2], 102410263 [KRT2], 102415797 [KRT2], 102416114 [KRT2], 123464565 [KRT2], 123465693 [KRT2], 123465694 [KRT2]).
JUP inhibits CTNNB1.
DCHS2/DCHS1 binds FAT4.
FAT4 binds AMOTL2/AMOTL1, the complex of MPDZ + PALS1 and ATN1/RERE.
CELSR3/CELSR2/CELSR1 binds the complex of CELSR3/CELSR2/CELSR1 + VANGL2/VANGL1.
FAT1/FAT2/FAT3 binds ATN1/RERE, ABI2 group (ABI2, NCKAP1L, NCKAP1, CYFIP2, CYFIP1, BRK1, WASF1) and EVL/ENAH/VASP.
VANGL2/VANGL1 activates PRICKLE1 group (PRICKLE1, PRICKLE3, PRICKLE4, PRICKLE2).
WNT5A/WNT5B/WNT11 activates the complex of CELSR3/CELSR2/CELSR1 + FZD10 group.
The complex of CELSR3/CELSR2/CELSR1 + FZD10 group activates the complex of DVL1/DVL3/DVL2 + ANKRD6.
The complex of DVL1/DVL3/DVL2 + ANKRD6 activates DAAM2/DAAM1.
The complex of DVL1/DVL3/DVL2 + ANKRD6 indirectly activates RAC1/RAC2.
DAAM2/DAAM1 dissociates from RHOA.
RHOA indirectly activates MAPK8/MAPK10/MAPK9.
RAC1/RAC2 indirectly activates MAPK8/MAPK10/MAPK9.

Genes:
WNT2 (102392459): protein Wnt-2 [K00182]
WNT2B (102401777): protein Wnt-2b isoform X1 [K00182]
WNT3A (102410425): protein Wnt-3a isoform X1 [K00312]
WNT3 (102413171): proto-oncogene Wnt-3 isoform X1 [K00312]
WNT4 (102405649): protein Wnt-4 isoform X1 [K00408]
WNT5A (102403744): protein Wnt-5a isoform X1 [K00444]
WNT5B (102414969): protein Wnt-5b [K00444]
WNT6 (102407032): protein Wnt-6 [K00445]
WNT7A (102399122): protein Wnt-7a [K00572]
WNT7B (102401643): protein Wnt-7b [K00572]
WNT8A (102389510): protein Wnt-8a [K00714]
WNT8B (102413228): protein Wnt-8b [K00714]
WNT9A (102410973): protein Wnt-9a [K01064]
WNT9B (102413713): protein Wnt-9b [K01064]
WNT10B (102404088): protein Wnt-10b [K01357]
WNT10A (102406713): protein Wnt-10a [K01357]
WNT11 (102409223): protein Wnt-11 isoform X1 [K01384]
WNT16 (102404380): protein Wnt-16 [K01558]
APC (102396874): adenomatous polyposis coli protein isoform X1 [K02085]
APC2 (102413003): adenomatous polyposis coli protein 2 isoform X2 [K02085]
CTNNB1 (102396277): catenin beta-1 [K02105]
AXIN1 (102394098): axin-1 isoform X1 [K02157]
FZD2 (123332452): frizzled-2 [K02235]
FZD3 (102398294): frizzled-3 isoform X1 [K02329]
DVL1 (102390581): segment polarity protein dishevelled homolog DVL-1 isoform X7 [K02353]
DVL3 (102400530): segment polarity protein dishevelled homolog DVL-3 isoform X3 [K02353]
DVL2 (102407432): segment polarity protein dishevelled homolog DVL-2 isoform X1 [K02353]
FZD4 (102393665): frizzled-4 [K02354]
FZD5 (102400404): frizzled-5 [K02375]
FZD8 (102404306): frizzled-8 [K02375]
FZD6 (102403371): frizzled-6 isoform X1 [K02376]
FZD7 (102390417): frizzled-7 [K02432]
FZD1 (102414897): frizzled-1 [K02432]
NFKB1 (102403930): nuclear factor NF-kappa-B p105 subunit isoform X2 [K02580]
TCF7 (102408996): transcription factor 7 isoform X2 [K02620]
112587129: GTPase HRas-like [K02833]
FZD10 (102390891): frizzled-10 [K02842]
FZD9 (102399120): frizzled-9 [K02842]
LRP6 (102399218): low density lipoprotein receptor-related protein 5/6 [K03068]
LRP5 (102405191): low density lipoprotein receptor-related protein 5/6 [K03068]
GSK3B (102401080): glycogen synthase kinase-3 beta isoform X2 [K03083; EC 2.7.11.26]
WNT1 (102403747): proto-oncogene Wnt-1 [K03209]
EGFR (102398103): epidermal growth factor receptor [K04361; EC 2.7.10.1]
FGFR1 (102407288): fibroblast growth factor receptor 1 isoform X7 [K04362; EC 2.7.10.1]
PDGFRA (102409620): platelet-derived growth factor receptor alpha [K04363; EC 2.7.10.1]
RAF1 (102412922): RAF proto-oncogene serine/threonine-protein kinase isoform X1 [K04366; EC 2.7.11.1]
MAP2K1 (102396842): dual specificity mitogen-activated protein kinase kinase 1 isoform X1 [K04368; EC 2.7.12.2]
MAP2K2 (102401744): dual specificity mitogen-activated protein kinase kinase 2 isoform X1 [K04369; EC 2.7.12.2]
MAPK1 (102396206): mitogen-activated protein kinase 1 isoform X1 [K04371; EC 2.7.11.24]
MAPK3 (102403296): mitogen-activated protein kinase 3 [K04371; EC 2.7.11.24]
AXIN2 (102388903): axin-2 [K04385]
RAC1 (102392559): ras-related C3 botulinum toxin substrate 1 isoform X1 [K04392]
CDC42 (102403472): cell division control protein 42 homolog isoform X1 [K04393]
STK3 (102414176): serine/threonine-protein kinase 3 isoform X7 [K04412]
TAOK1 (102390220): serine/threonine-protein kinase TAO1 [K04429; EC 2.7.11.1]
TAOK3 (102406129): serine/threonine-protein kinase TAO3 isoform X1 [K04429; EC 2.7.11.1]
TAOK2 (123465341): serine/threonine-protein kinase TAO2 isoform X2 [K04429; EC 2.7.11.1]
MAP2K3 (102391709): dual specificity mitogen-activated protein kinase kinase 3 isoform X1 [K04432; EC 2.7.12.2]
MAPK8 (102393434): mitogen-activated protein kinase 8 isoform X2 [K04440; EC 2.7.11.24]
MAPK10 (102396572): mitogen-activated protein kinase 10 isoform X2 [K04440; EC 2.7.11.24]
MAPK9 (102403452): mitogen-activated protein kinase 9 isoform X5 [K04440; EC 2.7.11.24]
MAPK14 (102397149): mitogen-activated protein kinase 14 isoform X4 [K04441; EC 2.7.11.24]
MAPK13 (102397694): mitogen-activated protein kinase 13 isoform X1 [K04441; EC 2.7.11.24]
MAPK12 (102409665): mitogen-activated protein kinase 12 isoform X3 [K04441; EC 2.7.11.24]
CHUK (102399613): inhibitor of nuclear factor kappa-B kinase subunit alpha isoform X3 [K04467; EC 2.7.11.10]
TCF7L1 (102410081): transcription factor 7-like 1 isoform X2 [K04490]
TCF7L2 (102393101): transcription factor 7-like 2 isoform X10 [K04491]
LEF1 (102409520): lymphoid enhancer-binding factor 1 isoform X1 [K04492]
EP300 (102394197): histone acetyltransferase p300 isoform X4 [K04498; EC 2.3.1.48]
CREBBP (102403750): CREB-binding protein isoform X1 [K04498; EC 2.3.1.48]
PSEN1 (102395946): presenilin-1 isoform X4 [K04505; EC 3.4.23.-]
VANGL2 (102394195): vang-like [K04510]
VANGL1 (102401301): vang-like [K04510]
PRICKLE1 (102394143): prickle [K04511]
PRICKLE3 (102408823): prickle [K04511]
PRICKLE4 (102410668): prickle [K04511]
PRICKLE2 (102412217): prickle [K04511]
DAAM2 (102397616): disheveled-associated activator of morphogenesis 2 isoform X2 [K04512]
DAAM1 (102409783): disheveled-associated activator of morphogenesis 1 isoform X2 [K04512]
RHOA (102402025): transforming protein RhoA [K04513]
ROCK1 (102398804): rho-associated protein kinase 1 isoform X2 [K04514; EC 2.7.11.39]
PSEN2 (102402822): presenilin 2 [K04522; EC 3.4.23.-]
CELSR1 (102393691): cadherin EGF LAG seven-pass G-type receptor 1 [K04600]
CELSR2 (102401262): cadherin EGF LAG seven-pass G-type receptor 2 [K04601]
CELSR3 (102402302): cadherin EGF LAG seven-pass G-type receptor 3 [K04602]
NFKBIA (102412626): NF-kappa-B inhibitor alpha [K04734]
RELA (102397938): transcription factor P65 [K04735]
SCN5A (102391734): voltage-gated sodium channel type V alpha [K04838]
SCN1B (102414823): voltage-gated sodium channel type I beta [K04845]
SCN2B (102392121): voltage-gated sodium channel type II beta [K04846]
SCN3B (102395551): voltage-gated sodium channel type III beta [K04847]
SCN4B (102392892): voltage-gated sodium channel type IV beta [K04848]
ERBB2 (102398312): receptor tyrosine-protein kinase ErbB-2 [K05083; EC 2.7.10.1]
IGF1R (102403092): insulin-like growth factor 1 receptor isoform X2 [K05087; EC 2.7.10.1]
PDGFRB (102392216): platelet-derived growth factor receptor beta isoform X1 [K05089; EC 2.7.10.1]
FLT4 (102402057): vascular endothelial growth factor receptor 3 isoform X4 [K05097; EC 2.7.10.1]
KDR (102412057): vascular endothelial growth factor receptor 2 isoform X1 [K05098; EC 2.7.10.1]
MET (102393442): hepatocyte growth factor receptor isoform X2 [K05099; EC 2.7.10.1]
RYK (102401090): tyrosine-protein kinase RYK isoform X1 [K05128; EC 2.7.10.1]
GABRA2 (102392727): gamma-aminobutyric acid receptor subunit alpha-2 isoform X2 [K05175]
GABRA4 (102396122): gamma-aminobutyric acid receptor subunit alpha-4 isoform X2 [K05175]
GABRA3 (102396787): gamma-aminobutyric acid receptor subunit alpha-3 isoform X1 [K05175]
GABRA6 (102409504): gamma-aminobutyric acid receptor subunit alpha-6 [K05175]
GABRA5 (102414484): gamma-aminobutyric acid receptor subunit alpha-5 [K05175]
GABRA1 (102415916): gamma-aminobutyric acid receptor subunit alpha-1 [K05175]
GABRB3 (102390756): gamma-aminobutyric acid receptor subunit beta-3 isoform X2 [K05181]
GABRB1 (102397035): gamma-aminobutyric acid receptor subunit beta-1 [K05181]
GABRB2 (102409183): gamma-aminobutyric acid receptor subunit beta-2 isoform X1 [K05181]
GABRD (102403701): gamma-aminobutyric acid receptor subunit delta isoform X1 [K05184]
GABRE (102397093): gamma-aminobutyric acid receptor subunit epsilon [K05185]
GABRG1 (102392187): gamma-aminobutyric acid receptor subunit gamma-1 isoform X1 [K05186]
GABRG3 (102393231): gamma-aminobutyric acid receptor subunit gamma-3 [K05186]
GABRG2 (102415150): gamma-aminobutyric acid receptor subunit gamma-2 isoform X2 [K05186]
GABRP (102392612): gamma-aminobutyric acid receptor subunit pi isoform X1 [K05189]
GABRR3 (102397385): gamma-aminobutyric acid receptor subunit rho-3 [K05190]
GABRR1 (102410594): gamma-aminobutyric acid receptor subunit rho-1 [K05190]
GABRR2 (102410932): gamma-aminobutyric acid receptor subunit rho-2 isoform X1 [K05190]
GABRQ (102396478): gamma-aminobutyric acid receptor subunit theta [K05192]
ATN1 (102389691): atrophin-1 (dentatorubral-pallidoluysian atrophy protein) [K05626]
RERE (102399325): arginine-glutamic acid dipeptide repeats protein isoform X3 [K05628]
CDH1 (102400153): cadherin-1 [K05689]
CTNND1 (102391305): catenin (cadherin-associated protein), delta 1 [K05690]
CTNNA2 (102392098): catenin alpha-2 isoform X4 [K05691]
CTNNA3 (102395193): catenin alpha-3 isoform X1 [K05691]
CTNNA1 (102397795): catenin alpha-1 [K05691]
ACTG1 (102393959): actin, cytoplasmic 2 [K05692]
ACTB (102413719): actin, cytoplasmic 1 isoform X1 [K05692]
ACTN1 (102402259): alpha-actinin-1 isoform X1 [K05699]
ACTN4 (102409224): alpha-actinin-4 isoform X1 [K05699]
VCL (102406026): vinculin isoform X1 [K05700]
TJP1 (102402627): tight junction protein ZO-1 isoform X1 [K05701]
AFDN (102408009): afadin [K05702]
PTK2 (102389136): focal adhesion kinase 1 isoform X16 [K05725; EC 2.7.10.2]
VAV2 (102407346): guanine nucleotide exchange factor VAV2 isoform X4 [K05730]
VAV3 (102412230): guanine nucleotide exchange factor VAV3 isoform X1 [K05730]
VAV1 (102415287): proto-oncogene vav [K05730]
ARHGAP35 (102403710): rho GTPase-activating protein 35 isoform X1 [K05732]
ENAH (102403436): protein enabled homolog isoform X2 [K05746]
CYFIP2 (102396256): cytoplasmic FMR1-interacting protein 2 isoform X1 [K05749]
CYFIP1 (102400118): LOW QUALITY PROTEIN: cytoplasmic FMR1-interacting protein 1 [K05749]
NCKAP1L (102401645): nck-associated protein 1-like [K05750]
NCKAP1 (102407948): nck-associated protein 1 isoform X1 [K05750]
ABI2 (102396758): abl interactor 2 isoform X1 [K05751]
BRK1 (102411996): protein BRICK1 [K05752]
WASF1 (102393671): wiskott-Aldrich syndrome protein family member 1 isoform X4 [K05753]
ARPC5 (102396222): actin-related protein 2/3 complex subunit 5 [K05754]
ARPC5L (102415407): actin-related protein 2/3 complex subunit 5-like protein [K05754]
ARPC4 (102388942): actin-related protein 2/3 complex subunit 4 isoform X2 [K05755]
ARPC3 (102416060): actin-related protein 2/3 complex subunit 3 [K05756]
123465581: actin-related protein 2/3 complex subunit 3 [K05756]
102390064: actin-related protein 2/3 complex subunit 1A-like [K05757]
ARPC1B (102397554): actin-related protein 2/3 complex subunit 1B [K05757]
ARPC1A (102397868): actin-related protein 2/3 complex subunit 1A [K05757]
ARPC2 (102402316): actin-related protein 2/3 complex subunit 2 [K05758]
PTK2B (102411722): protein-tyrosine kinase 2-beta isoform X1 [K05871; EC 2.7.10.2]
PALS1 (102410423): protein PALS1 isoform X1 [K06091]
MPDZ (102397673): multiple PDZ domain protein [K06095]
AMOTL2 (102399017): angiomotin like [K06104]
AMOTL1 (102411197): angiomotin like [K06104]
PSENEN (102412422): presenilin enhancer 2 [K06170]
NCSTN (102408005): nicastrin [K06171]
APH1A (102392799): gamma-secretase subunit APH-1 [K06172]
APH1B (102396272): gamma-secretase subunit APH-1 [K06172]
PPP1CC (102393123): serine/threonine-protein phosphatase PP1-gamma catalytic subunit [K06269; EC 3.1.3.16]
PPP1CA (102395266): serine/threonine-protein phosphatase PP1-alpha catalytic subunit [K06269; EC 3.1.3.16]
PPP1CB (102396799): serine/threonine-protein phosphatase PP1-beta catalytic subunit [K06269; EC 3.1.3.16]
VASP (102391250): vasodilator-stimulated phosphoprotein isoform X1 [K06274]
CDH5 (102401462): cadherin-5 [K06533]
YWHAE (102397948): 14-3-3 protein epsilon isoform X1 [K06630]
MOB1A (102395042): MOB kinase activator 1 [K06685]
MOB1B (102403513): MOB kinase activator 1 [K06685]
ADAM10 (102390753): disintegrin and metalloproteinase domain-containing protein 10 [K06704; EC 3.4.24.81]
CDH2 (102401046): cadherin-2 isoform X1 [K06736]
CDH3 (102400481): cadherin-3 isoform X2 [K06796]
CDH4 (102409354): cadherin-4 isoform X1 [K06797]
CDH7 (102414681): cadherin 7, type 2 [K06799]
CDH8 (102391612): cadherin 8, type 2 [K06800]
102399288: cadherin 10, type 2, T2-cadherin [K06802]
CDH11 (102401696): cadherin 11, type 2, OB-cadherin [K06803]
CDH12 (102397910): cadherin 12, type 2, N-cadherin 2 [K06804]
CDH18 (102405232): cadherin 18, type 2 [K06805]
CDH19 (102393809): cadherin 19, type 2 [K06806]
CDH20 (102398082): cadherin 20, type 2 [K06807]
CDH13 (102405204): cadherin-13 isoform X1 [K06808]
CDH15 (102404135): cadherin-15 [K06809]
CDH16 (102393458): cadherin 16, KSP-cadherin [K06810]
CDH17 (102397294): cadherin 17, LI cadherin [K06811]
CDH22 (102396131): cadherin 22 [K06812]
CDH23 (102395988): cadherin-23 isoform X1 [K06813]
IKBKB (102398886): inhibitor of nuclear factor kappa-B kinase subunit beta isoform X1 [K07209; EC 2.7.11.10]
IKBKG (102394706): NF-kappa-B essential modulator isoform X6 [K07210]
GJA1 (102394767): gap junction alpha-1 protein [K07372]
DSG1 (102406136): desmoglein 1 [K07596]
DSG2 (102405253): desmoglein 2 [K07597]
DSG3 (102405599): desmoglein 3 [K07598]
DSG4 (102408068): desmoglein 4 [K07599]
DSC1 (102406446): desmocollin 1 [K07600]
102406999: desmocollin-2 isoform X2 [K07601]
102414570: desmocollin 3 [K07602]
102389131: keratin, type I microfibrillar 48 kDa, component 8C-1-like [K07604]
102389471: keratin, type I microfibrillar 48 kDa, component 8C-1 [K07604]
KRT32 (102389784): keratin, type I cuticular Ha2 [K07604]
KRT35 (102390116): keratin, type I cuticular Ha5 [K07604]
KRT24 (102390254): keratin, type I cytoskeletal 24 [K07604]
102390593: keratin, type I cytoskeletal 25 [K07604]
KRT36 (102390667): keratin, type I cuticular Ha6 [K07604]
KRT26 (102390917): keratin, type I cytoskeletal 26 [K07604]
102390995: keratin, type I cytoskeletal 13 [K07604]
KRT27 (102391255): keratin, type I cytoskeletal 27 isoform X1 [K07604]
KRT15 (102391568): keratin, type I cytoskeletal 15 [K07604]
KRT10 (102391599): keratin, type I cytoskeletal 10 isoform X1 [K07604]
KRT19 (102391899): keratin, type I cytoskeletal 19 [K07604]
KRT12 (102391927): keratin, type I cytoskeletal 12 [K07604]
KRT9 (102392224): keratin, type I cytoskeletal 9 [K07604]
KRT20 (102392254): keratin, type I cytoskeletal 20 [K07604]
102392547: keratin, type I microfibrillar 48 kDa, component 8C-1 [K07604]
KRT23 (102392569): keratin, type I cytoskeletal 23 [K07604]
102392881: LOW QUALITY PROTEIN: keratin, type I cuticular Ha7 [K07604]
KRT38 (102393197): keratin, type I cuticular Ha8 [K07604]
KRT18 (102393862): keratin, type I cytoskeletal 18 [K07604]
KRT28 (102394194): keratin, type I cytoskeletal 28 isoform X2 [K07604]
KRT40 (102396299): keratin, type I cytoskeletal 40 [K07604]
KRT39 (102397228): keratin, type I cytoskeletal 39 [K07604]
102397396: keratin, type I cytoskeletal 17 [K07604]
102397719: keratin, type I cytoskeletal 42 [K07604]
102398035: LOW QUALITY PROTEIN: keratin, type I cytoskeletal 16 [K07604]
102398359: keratin, type I cytoskeletal 14 [K07604]
102408718: LOW QUALITY PROTEIN: keratin, type I cytoskeletal 39-like [K07604]
KRT33A (102416571): keratin, type I cuticular Ha3-I [K07604]
KRT71 (102388929): keratin, type II cytoskeletal 71 [K07605]
KRT84 (102388995): keratin, type II cuticular Hb4 [K07605]
KRT74 (102389269): keratin, type II cytoskeletal 74 [K07605]
KRT72 (102389584): keratin, type II cytoskeletal 72 [K07605]
102389994: keratin, type II cuticular Hb1-like [K07605]
102390140: keratin, type II cytoskeletal 73 [K07605]
102390320: keratin, type II cuticular Hb3 [K07605]
KRT2 (102390467): keratin, type II cytoskeletal 2 epidermal [K07605]
102390653: keratin, type II cuticular Hb1-like [K07605]
KRT1 (102390810): keratin, type II cytoskeletal 1 [K07605]
102390981: LOW QUALITY PROTEIN: keratin, type II cuticular Hb1 [K07605]
KRT77 (102391146): keratin, type II cytoskeletal 1b isoform X1 [K07605]
102391325: keratin, type II cytoskeletal 7 [K07605]
102391485: keratin, type II cytoskeletal 3-like [K07605]
KRT80 (102391655): keratin, type II cytoskeletal 80 isoform X2 [K07605]
KRT4 (102391808): keratin, type II cytoskeletal 4 [K07605]
KRT3 (102392138): keratin, type II cytoskeletal 3 [K07605]
KRT79 (102392469): keratin, type II cytoskeletal 79 [K07605]
KRT78 (102392781): keratin, type II cytoskeletal 78 [K07605]
KRT8 (102393325): keratin, type II cytoskeletal 8 [K07605]
102404880: keratin, type II cytoskeletal 2 oral isoform X2 [K07605]
102408195: keratin, type II cytoskeletal 6A [K07605]
102408540: keratin, type II cuticular Hb1 [K07605]
102410263: keratin, type II cytoskeletal 75 [K07605]
102415797: keratin, type II cytoskeletal 5-like [K07605]
102416114: keratin, type II cytoskeletal 75 [K07605]
KRT5 (102416163): keratin, type II cytoskeletal 5 [K07605]
KRT82 (102416443): keratin, type II cuticular Hb2 [K07605]
123464565: keratin, type II microfibrillar, component 5 [K07605]
123465693: keratin, type II cuticular Hb5-like [K07605]
123465694: keratin, type II cytoskeletal 6A-like [K07605]
KRT6A (123465695): keratin, type II cytoskeletal 6A [K07605]
VIM (102389075): vimentin [K07606]
DES (102410291): desmin [K07610]
KRAS (102392995): GTPase KRas isoform X2 [K07827]
NRAS (102399487): GTPase NRas isoform X2 [K07828]
RRAS (102398160): ras-related protein R-Ras [K07829]
102399225: Ras-related protein R-Ras [K07829]
RRAS2 (102395717): ras-related protein R-Ras2 isoform X1 [K07830]
MRAS (102389830): LOW QUALITY PROTEIN: ras-related protein M-Ras [K07831]
RAC2 (102393591): ras-related C3 botulinum toxin substrate 2 isoform X1 [K07860]
LATS2 (102406670): serine/threonine-protein kinase LATS2 [K08791; EC 2.7.11.1]
LATS1 (102411619): serine/threonine-protein kinase LATS1 [K08791; EC 2.7.11.1]
CSNK1A1 (102403156): casein kinase I isoform X4 [K08957; EC 2.7.11.1]
123331721: casein kinase I [K08957; EC 2.7.11.1]
TEAD3 (102392810): transcriptional enhancer factor TEF-5 [K09448]
TEAD1 (102396528): transcriptional enhancer factor TEF-1 isoform X3 [K09448]
TEAD2 (102406051): transcriptional enhancer factor TEF-4 isoform X2 [K09448]
TEAD4 (102414285): transcriptional enhancer factor TEF-3 [K09448]
JUP (102395630): junction plakoglobin [K10056]
MYO1G (102390380): unconventional myosin-Ig [K10356]
MYO1A (102394036): unconventional myosin-Ia isoform X1 [K10356]
MYO1F (102394610): unconventional myosin-If [K10356]
MYO1E (102399736): unconventional myosin-Ie isoform X2 [K10356]
MYO1D (102401506): unconventional myosin-Id isoform X1 [K10356]
MYO1H (102403374): unconventional myosin-Ih [K10356]
MYO1B (102416059): unconventional myosin-Ib isoform X3 [K10356]
MYO1C (123465574): unconventional myosin-Ic isoform X1 [K10356]
MYO7A (102403029): unconventional myosin-VIIa isoform X4 [K10359]
FMN1 (102407482): formin-1 isoform X3 [K10367]
DSP (102411643): desmoplakin isoform X1 [K10381]
PKP1 (102398477): plakophilin-1 isoform X3 [K10387]
PKP2 (102391192): plakophilin 2 [K12642]
ERBIN (102416135): erbin isoform X2 [K12796]
PPP1R1B (102396013): protein phosphatase 1 regulatory subunit 1B isoform X2 [K15494]
YWHAB (102392639): 14-3-3 protein beta/alpha [K16197]
YWHAQ (102392926): 14-3-3 protein theta [K16197]
102396050: 14-3-3 protein zeta\/delta-like [K16197]
YWHAZ (102415951): 14-3-3 protein zeta/delta [K16197]
YWHAH (102399947): 14-3-3 protein eta [K16198]
YWHAG (102407021): 14-3-3 protein gamma [K16198]
102413394: protocadherin alpha-C2 isoform X2 [K16493]
112586891: protocadherin alpha-6-like [K16493]
123466155: protocadherin alpha-13-like [K16493]
PCDHAC1 (123466156): LOW QUALITY PROTEIN: protocadherin alpha-C1 [K16493]
123466157: protocadherin alpha-7-like [K16493]
123466158: protocadherin alpha-12-like [K16493]
123466162: protocadherin alpha-2-like [K16493]
123466197: LOW QUALITY PROTEIN: protocadherin alpha-10-like [K16493]
102391228: LOW QUALITY PROTEIN: protocadherin beta-2 [K16494]
102404858: protocadherin beta-13 [K16494]
112587043: protocadherin gamma subfamily B [K16496]
102390875: protocadherin gamma subfamily C [K16497]
PCDH11X (102389479): protocadherin-11 X-linked isoform X1 [K16498]
PCDH20 (102392625): protocadherin-20 [K16498]
PCDH7 (102406075): protocadherin-7 isoform X4 [K16498]
PCDH1 (102409759): protocadherin-1 isoform X1 [K16498]
PCDH9 (102410729): protocadherin-9 isoform X1 [K16498]
PCDH17 (102389791): protocadherin 12/17/18, delta 2 [K16499]
PCDH18 (102399150): protocadherin 12/17/18, delta 2 [K16499]
PCDH8 (102400855): protocadherin 12/17/18, delta 2 [K16499]
PCDH12 (102409198): protocadherin 12/17/18, delta 2 [K16499]
PCDH10 (102413740): protocadherin 12/17/18, delta 2 [K16499]
PCDH19 (102414205): protocadherin 12/17/18, delta 2 [K16499, K28837]
PCDH15 (102412919): protocadherin-15 [K16500]
FAT1 (102389210): protocadherin Fat 1 isoform X1 [K16506]
FAT2 (102392271): protocadherin Fat 1/3 [K16506]
FAT3 (102410260): protocadherin Fat 3 [K16506]
DCHS2 (102400161): protocadherin-16/23 [K16507]
DCHS1 (102405525): protocadherin-16/23 [K16507]
FAT4 (102399183): protocadherin Fat 4 [K16669]
WTIP (102403272): Wilms tumor protein 1-interacting protein isoform X1 [K16682]
AJUBA (102407922): LIM domain-containing protein ajuba isoform X2 [K16682]
LIMD1 (102414551): LIM domain-containing protein 1 [K16682]
NF2 (102396020): merlin isoform X1 [K16684]
WWC1 (102392669): protein KIBRA [K16685]
SAV1 (102414280): scaffold protein salvador [K16686]
YAP1 (102392672): transcriptional coactivator YAP1 [K16687]
WWTR1 (102402070): WW domain-containing transcription regulator protein 1 [K16820]
ACTR2 (102402767): actin-related protein 2 isoform X1 [K17260]
ROCK2 (102409368): rho-associated protein kinase 2 isoform X4 [K17388; EC 2.7.11.39]
ACTR3B (102397913): actin-related protein 3B isoform X1 [K18584]
ACTR3 (102414960): actin-related protein 3 [K18584]
112583827: actin-related protein 3 [K18584]
SHOC2 (102412089): leucine-rich repeat protein SHOC2 [K19613]
ANKRD6 (102412141): ankyrin repeat domain-containing protein 6 isoform X1 [K21435]
USH1C (102403906): LOW QUALITY PROTEIN: harmonin [K21877]
USH1G (102413301): Usher syndrome type-1G protein isoform X2 [K21878]
TMC5 (102389522): transmembrane channel-like protein 5 [K21988]
TMC7 (102390948): transmembrane channel-like protein 7 isoform X1 [K21988]
TMC2 (102391794): transmembrane channel-like protein 2 [K21988]
TMC8 (102392234): transmembrane channel-like protein 8 isoform X3 [K21988]
TMC6 (102392994): transmembrane channel-like protein 6 isoform X2 [K21988]
TMC3 (102398249): transmembrane channel-like protein 3 [K21988]
TMC1 (102398533): transmembrane channel-like protein 1 [K21988]
TMC4 (102400842): transmembrane channel-like protein 4 isoform X1 [K21988]
CDH26 (102401093): cadherin 26 [K22658]
LIMA1 (102407514): LIM domain and actin-binding protein 1 isoform X2 [K23026]
EVL (102407862): Ena/VASP-like protein [K23487]
CTNND2 (102399132): catenin delta-2 [K23491]
LHFPL5 (102395914): LHFPL tetraspan subfamily member 5 protein [K23893]
LHFPL4 (102399520): LHFPL tetraspan subfamily member 4 protein [K23893]
LHFPL6 (102408844): LHFPL tetraspan subfamily member 6 protein [K23893]
LHFPL2 (102414963): LHFPL tetraspan subfamily member 2 protein isoform X1 [K23893]
LHFPL1 (102415067): LHFPL tetraspan subfamily member 1 protein isoform X1 [K23893]
TMIE (102398012): transmembrane inner ear expressed protein [K23907]
PKP3 (102409118): plakophilin 3 [K28841]
